Starch and sucrose metabolism in Tsukamurella conjunctivitidis
Subsystem of 2592068.3 (emmamglass/ProbioticsAndWomensHealth), a genome-scale metabolic model of Tsukamurella conjunctivitidis. It holds 14 reactions and 26 genes.
The model file names no subsystems; reactions are grouped by the subsystem or pathway that their identifiers have in BiGG, VMH, KEGG or MetaCyc, so a group may be only a fragment of its pathway.
Identifiers like paih:ASL14_10260 are KEGG genes, often of other species, which seem to stand in for this genome's matching genes.

1. D-Glucoside glucohydrolase (rxn06403_c), EC 3.2.1.21
   D-Glucoside + H2O <=> D-Glucose + ROH  (cytosol)
   Genes: paih:ASL14_10260 or noa:BKM31_32915 or cai:Caci_4651 or tsm:ASU32_08370 or fbe:FF125_00255 or lxy:O159_27230 or now:GBF35_11770 or mfol:DXT68_14260

2. Cellobiose Glucohydrolase (rxn33580_c), EC 3.2.1.21
   CELB + H2O <=> 2 beta-D-Glucose  (cytosol)
   Genes: paih:ASL14_10260 or noa:BKM31_32915 or cai:Caci_4651 or tsm:ASU32_08370 or fbe:FF125_00255 or lxy:O159_27230 or now:GBF35_11770 or mfol:DXT68_14260

3. beta-D-Glucose 1-phosphate 1,6-phosphomutase (rxn01967_c), EC 5.4.2.6
   beta-D-Glucose 1-phosphate <=> beta-D-Glucose 6-phosphate  (cytosol)
   Genes: bxe:Bxe_B1761

4. 1,4-alpha-D-Glucan:orthophosphate alpha-D-glucosyltransferase (rxn31426_c), EC 2.4.1.1
   Glucose-1-phosphate + Amylose <=> Starch + Phosphate  (cytosol)
   Genes: mick:B1A86_00005805 or tsm:ASU32_06355

5. maltose glucohydrolase (rxn32595_c), EC 3.2.1.20
   Maltose + H2O <=> 2 ALPHA-D-GLUCOSE  (cytosol)
   Genes: sna:Snas_3307 or dco:SAMEA4475696_1400 or tsm:ASU32_07910 or gwc:GWCH70_0704

6. R06088 (rxn28256_c), EC 3.2.1.20, 3.2.1.26, 3.2.1.48
   H2O + Sucrose <=> FRUCTOSE + ALPHA-D-GLUCOSE  (cytosol)
   Genes: sna:Snas_3307 or dco:SAMEA4475696_1400 or tsm:ASU32_07910 or gwc:GWCH70_0704

7. Hexokinase (rxn38344_c), EC 2.7.1.1, 2.7.1.4
   ATP + FRUCTOSE <=> ADP + H+ + 6-O-phosphonato-beta-D-fructofuranose  (cytosol)
   Genes: tsm:ASU32_02785

8. UDP glucuronic epimerase (rxn38824_c), EC 5.1.3.6
   UDPglucuronate <=> UDPgalacturonate  (cytosol)
   Genes: deo:CAY53_10930

9. Ctp:Alpha-D-Glucose-1-Phosphate Cytidylyltransferase (rxn00702_c), EC 2.7.7.33
   CTP + Glucose-1-phosphate <=> CDP-glucose + PPi  (cytosol)
   Genes: tsm:ASU32_00760 or tpr:Tpau_0068

10. Adenosine Diphosphate Glucose Pyrophosphorylase (rxn19776_c), EC 2.7.7.27
   ATP + Glucose-1-phosphate => ADPglucose + PPi  (cytosol)
   Genes: soo:FBF35_05875 or tsm:ASU32_06640

11. Udpglucose:D-Glucose-6-Phosphate 1-Alpha-D-Glucosyltransferase, Nucleus (rxn35505_c), EC 2.4.1.15
   UDP-glucose + 6-O-phosphonato-alpha-D-glucopyranose <=> UDP + Trehalose 6-phosphate  (cytosol)
   Genes: tsm:ASU32_20800

12. R06228 (rxn38812_c), EC 3.1.3.12
   Trehalose 6-phosphate + H2O <=> TRHL + Phosphate  (cytosol)
   Genes: tsm:ASU32_20805 or cmd:B841_11065 or miz:BAB75_03510

13. rxn11965 (rxn11965_c), EC 2.7.1.69
   TRHL + Protein N-pros-phosphohistidine <=> Trehalose 6-phosphate + Protein histidine  (cytosol)
   Genes: tsm:ASU32_04200

14. Protein-N(pai)-phosphohistidine:sugar N(pai)-phosphotransferase (rxn15449_c), EC 2.7.1.69
   Maltose + Protein N-pros-phosphohistidine <=> maltose-6-phosphate + Protein histidine  (cytosol)
   Genes: tsm:ASU32_04200

Genes: paih:ASL14_10260, noa:BKM31_32915, cai:Caci_4651, tsm:ASU32_08370, fbe:FF125_00255, lxy:O159_27230, now:GBF35_11770, mfol:DXT68_14260, bxe:Bxe_B1761, mick:B1A86_00005805, tsm:ASU32_06355, sna:Snas_3307, dco:SAMEA4475696_1400, tsm:ASU32_07910, gwc:GWCH70_0704, deo:CAY53_10930, tsm:ASU32_20805, cmd:B841_11065, miz:BAB75_03510, tsm:ASU32_00760, tpr:Tpau_0068, soo:FBF35_05875, tsm:ASU32_06640, tsm:ASU32_20800, tsm:ASU32_02785, tsm:ASU32_04200